A KEGG organism pathway
Organism: Serratia ficaria (Prokaryotes > Bacteria > Enterobacteria > Serratia)
The steps and any description are KEGG's general ones. This genome's genes are matched to them by orthology.

[Reactions]
  1-Hydroxymethylnaphthalene => 1-Naphthaldehyde. 1-Hydroxymethylnaphthalene + NAD+ <=> 1-Naphthaldehyde + NADH + H+ (R06917, EC 1.1.1.1). Catalysed by S-(hydroxymethyl)glutathione dehydrogenase / alcohol dehydrogenase: frmA (SAMEA4384070_1594); acetaldehyde dehydrogenase / alcohol dehydrogenase: adhE (SAMEA4384070_2744); alcohol dehydrogenase, propanol-preferring: adhA (SAMEA4384070_2460).
  (2-Naphthyl)methanol => 2-Naphthaldehyde. (2-Naphthyl)methanol + NAD+ <=> 2-Naphthaldehyde + NADH + H+ (R06927, EC 1.1.1.1). Catalysed by S-(hydroxymethyl)glutathione dehydrogenase / alcohol dehydrogenase: frmA; acetaldehyde dehydrogenase / alcohol dehydrogenase: adhE; alcohol dehydrogenase, propanol-preferring: adhA.

The pathway described above: Naphthalene degradation - Serratia ficaria
KEGG pathway sfj00626
Class: Metabolism > Xenobiotics biodegradation and metabolism
